L-arabinose degradation via L-ribulose in Bifidobacterium aemilianum

Class: Carbohydrate degradation. Proteins placed by automatic annotation (unreviewed entries).

Sub-pathway: D-xylulose 5-phosphate from L-arabinose (bacterial route)
Step 1 of 3: L-arabinose isomerase (EC 5.3.1.4). Genes: araA (CRD60_06745, A0A366K816)
  beta-L-arabinopyranose = L-ribulose [RHEA:14821]
